MapMan bin: RNA biosynthesis > RNA polymerase II-dependent transcription > transcription co-activation
Species: Amborella trichopoda
Database: MapMan bin assignment (PLAZA 5.0)
Identifier: 15.3.4
Parent bin: RNA biosynthesis > RNA polymerase II-dependent transcription
Child terms with annotated genes: RNA biosynthesis > RNA polymerase II-dependent transcription > transcription co-activation > TAF module shared with SAGA/TFIId complexes (6); RNA biosynthesis > RNA polymerase II-dependent transcription > transcription co-activation > TFIId complex (15); RNA biosynthesis > RNA polymerase II-dependent transcription > transcription co-activation > SAGA complex (16); RNA biosynthesis > RNA polymerase II-dependent transcription > transcription co-activation > MEDIATOR complex (35)

RNA biosynthesis > RNA polymerase II-dependent transcription > transcription co-activation > TAF module shared with SAGA/TFIId complexes (6):
ATR0598G103, ATR0820G218, ATR0739G094, ATR0691G047, ATR0559G035, ATR1101G058

RNA biosynthesis > RNA polymerase II-dependent transcription > transcription co-activation > TFIId complex (15):
ATR0068G032, ATR0071G029, ATR0177G015, ATR0561G192, ATR0564G329, ATR0580G369, ATR0618G090, ATR0665G484, ATR0681G021, ATR0737G165, ATR0749G036, ATR0820G278, ATR0827G027, ATR0827G165, ATR1120G087

RNA biosynthesis > RNA polymerase II-dependent transcription > transcription co-activation > SAGA complex (16):
ATR0630G002, ATR0580G003, ATR0624G088, ATR0721G152, ATR1098G146, ATR0630G005, ATR0030G023, ATR0681G053, ATR0681G273, ATR0068G032, ATR0580G183, ATR0665G603, ATR1120G087, ATR0776G073, ATR0796G235, ATR0824G003

RNA biosynthesis > RNA polymerase II-dependent transcription > transcription co-activation > MEDIATOR complex (35):
ATR0019G018 ATR0068G118 ATR0171G017 ATR0225G013 ATR0307G132 ATR0490G003 ATR0561G002 ATR0564G039 ATR0580G353 ATR0582G023 ATR0594G066 ATR0598G338 ATR0620G086 ATR0626G186 ATR0626G211 ATR0661G108 ATR0665G632 ATR0665G647 ATR0680G247 ATR0680G344 ATR0681G356 ATR0681G393 ATR0705G221 ATR0723G088 ATR0752G175
ATR0753G138 ATR0767G114 ATR0800G060 ATR0829G216 ATR0950G002 ATR1098G017 ATR1120G109 ATR1127G141 ATR1153G018 ATR1156G034
